EMBL GEMs Lactobacillus farraginis DSM 18382 JCM 14108: Starch and sucrose metabolism
Organism: Lactobacillus farraginis DSM 18382 JCM 14108
3 reactions and 3 genes.
The model file names no subsystems; reactions are grouped by the subsystem or pathway that their identifiers have in BiGG, VMH, KEGG or MetaCyc, so a group may be only a fragment of its pathway.

1. Beta-glucosidase (BGLA), EC 3.2.1.74
   H2O + Cellobiose => 2 D-Glucose  (cytosol)
   Genes: WP_035181343.1

2. Alpha glucosidase (MALT), EC 3.2.1.20
   H2O + Maltose => 2 D-Glucose  (cytosol)
   Genes: WP_035180265.1

3. Maltose phosphorylase (MPL), EC 2.4.1.8
   Maltose + Phosphate => D-Glucose + Beta D Glucose 1 phosphate  (cytosol)
   Genes: WP_035178795.1